# Oxidative phosphorylation - Oratosquilla oratoria (Japanese mantis shrimp)
KEGG pathway oot00190
Organism: Oratosquilla oratoria (Japanese mantis shrimp) (Eukaryotes > Animals > other Arthropods > Crustaceans)
Projected from a reference pathway through KEGG orthologs, so not all of it need apply to this organism.
Only part of this genome's gene assignments is listed here.
Class: Metabolism > Energy metabolism

## Reactions
* Succinate + Quinone => Fumarate + Hydroquinone. Quinone + Succinate <=> Hydroquinone + Fumarate (R02164, EC 1.3.5.1). Catalysed by succinate dehydrogenase (ubiquinone) iron-sulfur subunit: 143027815; succinate dehydrogenase (ubiquinone) cytochrome b560 subunit: 143039719; succinate dehydrogenase (ubiquinone) membrane anchor subunit: SdhD (143024903).
* Ubiquinone + NADH + H+ => Ubiquinol + NAD+. Ubiquinone + NADH + H+ + 4 H+ <=> Ubiquinol + NAD+ + 4 H+ (R11945, EC 7.1.1.2). Catalysed by NADH-ubiquinone oxidoreductase chain 1: ND1 (9481017); NADH-ubiquinone oxidoreductase chain 3: ND3 (9481011); NADH-ubiquinone oxidoreductase chain 4: ND4 (9481013); NADH-ubiquinone oxidoreductase chain 4L: ND4L (9481014); NADH-ubiquinone oxidoreductase chain 6: ND6 (9481015); NADH dehydrogenase (ubiquinone) Fe-S protein 1: ND-75 (143037624); NADH dehydrogenase (ubiquinone) Fe-S protein 3: ND-30 (143025387); NADH dehydrogenase (ubiquinone) Fe-S protein 7: 143028243; NADH dehydrogenase (ubiquinone) Fe-S protein 8: ND-23 (143019673); NADH dehydrogenase (ubiquinone) flavoprotein 1: 143034480; NADH dehydrogenase (ubiquinone) flavoprotein 2: ND-24 (143021906).
* Ubiquinone + Succinate <=> Ubiquinol + Fumarate (R13223, EC 1.3.5.1). Catalysed by succinate dehydrogenase (ubiquinone) iron-sulfur subunit: 143027815.

## Other genes on the map
* 143023278: ubiquinol-cytochrome c reductase cytochrome b subunit [K00412]
* CYTB (9481016): ubiquinol-cytochrome c reductase cytochrome b subunit [K00412]
* UQCR-C2 (143020345): (RefSeq) ubiquinol-cytochrome c reductase core protein 2 [K00415]
* 143037957: ubiquinol-cytochrome c reductase subunit 6 [K00416]
* UQCR-Q (143028384): ubiquinol-cytochrome c reductase subunit 8 [K00418]
* ox (143018478): ubiquinol-cytochrome c reductase subunit 9 [K00419]
* ATP8 (9481008): F-type H+-transporting ATPase subunit 8 [K02125]
* ATP6 (9481009): F-type H+-transporting ATPase subunit a [K02126]
* ATPsynB (143024087): F-type H+-transporting ATPase subunit b [K02127]
* ATPsynC (143034076): F-type H+-transporting ATPase subunit c [K02128]
* ATPsynE (143040404): F-type H+-transporting ATPase subunit e [K02129]
* ATPsynF (143031145): F-type H+-transporting ATPase subunit f [K02130]
* blw (143020970): F-type H+-transporting ATPase subunit alpha [K02132]
* ATPsynbeta (143026980): F-type H+-transporting ATPase subunit beta [K02133; EC 7.1.2.2]
* ATPsyndelta (143035034): F-type H+-transporting ATPase subunit delta [K02134]
* ATPsyngamma (143038664): F-type H+-transporting ATPase subunit gamma [K02136]
* ATPsynO (143028216): F-type H+-transporting ATPase subunit O [K02137]
* ATPsynD (143039429): F-type H+-transporting ATPase subunit d [K02138]
* 143034443: F-type H+-transporting ATPase subunit g [K02140]
* VhaSFD (143034373): V-type H+-transporting ATPase subunit H [K02144]
* VhaAC39-1 (143037212): V-type H+-transporting ATPase subunit d [K02146]
* Vha55 (143037502): V-type H+-transporting ATPase subunit B [K02147]
* Vha44 (143038855): V-type H+-transporting ATPase subunit C [K02148]
* 143027743: V-type H+-transporting ATPase subunit D [K02149]
* Vha14-1 (143022439): V-type H+-transporting ATPase subunit F [K02151]
* Vha13 (143039465): V-type H+-transporting ATPase subunit G [K02152]
* 143035820: V-type H+-transporting ATPase subunit e [K02153]
* Vha100-1 (143026260): V-type H+-transporting ATPase subunit a [K02154]
* 143023440: V-type proton ATPase 16 kDa proteolipid subunit c [K02155]
* COX1 (9481019): cytochrome c oxidase subunit 1 [K02256; EC 7.1.1.9]
* Cox10 (143021490): heme o synthase [K02257; EC 2.5.1.141]
* Cox11 (143036969): cytochrome c oxidase assembly protein subunit 11 [K02258]
* COX3 (9481010): cytochrome c oxidase subunit 3 [K02262]
* 143038020: cytochrome c oxidase subunit 4 [K02263]
* COX5A (143031769): cytochrome c oxidase subunit 5a [K02264]
* 143030168: cytochrome c oxidase subunit 5B, mitochondrial-like [K02265]
* 143018630: cytochrome c oxidase subunit 6c [K02268]
* 143035783: cytochrome c oxidase subunit 7c [K02272]
* VhaPPA1-1 (143034441): V-type H+-transporting ATPase 21kDa proteolipid subunit [K03661]
* 143037853: V-type H+-transporting ATPase S1 subunit [K03662]
* ND-18 (143027566): NADH dehydrogenase (ubiquinone) Fe-S protein 4 [K03937]
* ND-15 (143036926): NADH dehydrogenase (ubiquinone) Fe-S protein 5 [K03938]
* ND-13A (143026584): NADH dehydrogenase (ubiquinone) Fe-S protein 6 [K03939]
* ND-B8 (143035920): NADH dehydrogenase (ubiquinone) 1 alpha subcomplex subunit 2 [K03946]
* ND-MLRQ (143018650): NADH dehydrogenase (ubiquinone) 1 alpha subcomplex subunit 4 [K03948]
* ND-13B (143037440): NADH dehydrogenase (ubiquinone) 1 alpha subcomplex subunit 5 [K03949]
* ND-39 (143033956): NADH dehydrogenase (ubiquinone) 1 alpha subcomplex subunit 9 [K03953]
* ND-ACP (143038450): NADH dehydrogenase (ubiquinone) 1 alpha/beta subcomplex 1, acyl-carrier protein [K03955]
* 143024686: NADH dehydrogenase (ubiquinone) 1 beta subcomplex subunit 2 [K03958]
* ND-B15 (143028395): NADH dehydrogenase (ubiquinone) 1 beta subcomplex subunit 4 [K03960]
* ND-SGDH (143033444): NADH dehydrogenase (ubiquinone) 1 beta subcomplex subunit 5 [K03961]
* ND-B18 (143037908): NADH dehydrogenase (ubiquinone) 1 beta subcomplex subunit 7 [K03963]
* ND-ASHI (143038680): NADH dehydrogenase (ubiquinone) 1 beta subcomplex subunit 8 [K03964]
* ND-B22 (143029280): NADH dehydrogenase (ubiquinone) 1 beta subcomplex subunit 9 [K03965]
* ND-PDSW (143017785): NADH dehydrogenase (ubiquinone) 1 beta subcomplex subunit 10 [K03966]
* NP15.6 (143041469): NADH dehydrogenase (ubiquinone) 1 beta subcomplex subunit 11 [K11351]
* 143037866: NADH dehydrogenase (ubiquinone) 1 alpha subcomplex subunit 12 [K11352]
* ND-B16.6 (143024482): NADH dehydrogenase (ubiquinone) 1 alpha subcomplex subunit 13 [K11353]
* 143036696: phospholysine phosphohistidine inorganic pyrophosphate phosphatase [K11725; EC 3.6.1.1, 3.1.3.-]
